# Lentilactobacillus hilgardii LH500

Carbohydrate-active enzymes of this genome, by CAZy family (locus or protein name [GenBank protein]).
Taxonomy ID: 1588
Lineage: cellular organisms; Bacteria; Bacillati; Bacillota; Bacilli; Lactobacillales; Lactobacillaceae; Lentilactobacillus
Glycoside Hydrolases (GH) in 22 proteins; GlycosylTransferases (GT) in 12 proteins; Carbohydrate Esterases (CE) in 2 proteins; Carbohydrate-Binding Modules (CBM) in 4 proteins

GH2 (1): LH500_03965 [QEU38142.1]
GH3 (1): LH500_05040 [QEU38300.1]
GH13 (3): LH500_10440 (GtfA) [QEU39259.1]; LH500_02535 [QEU37902.1]; LH500_03955 [QEU38140.1]
GH20 (1): LH500_12360 [QEU39826.1]
GH25 (7): LH500_04110 [QEU39757.1]; LH500_09495 [QEU39092.1]; LH500_09100 [QEU39029.1]; LH500_08375 [QEU38901.1]; LH500_06135 [QEU38498.1]; LH500_11625 [QEU39461.1]; LH500_11040 [QEU39363.1]
GH36 (1): LH500_01840 [QEU37781.1]
GH65 (2): LH500_07705 [QEU38781.1]; LH500_12185 [QEU39562.1]
GH73 (4): LH500_09685 [QEU39797.1]; LH500_07880 [QEU38810.1]; LH500_02450 [QEU37887.1]; LH500_07885 [QEU38811.1]
GHnc (2): LH500_09155 [QEU39038.1]; LH500_11090 [QEU39372.1]
GT2 (4): LH500_03220 [QEU38007.1]; LH500_12355 [QEU39593.1]; LH500_06830 [QEU38621.1]; LH500_04365 [QEU38194.1]
GT4 (2): LH500_09370 [QEU39073.1]; LH500_09375 [QEU39794.1]
GT26 (1): LH500_08675 [QEU38956.1]
GT28 (1): LH500_04480 (MurG) [QEU38216.1]
GT51 (2): LH500_07565 [QEU39782.1]; LH500_06555 [QEU38575.1]
GT119 (2): LH500_04730 [QEU38262.1]; LH500_05490 [QEU38379.1]
CE4 (1): LH500_00895 (fragment) [QEU37619.1]
CE9 (1): LH500_08685 (NagA) [QEU38958.1]
CBM50 (4): LH500_06375 [QEU38543.1]; LH500_11085 [QEU39371.1]; LH500_02700 [QEU37929.1]; LH500_02475 [QEU39738.1]